# Cell cycle organisation > mitosis and meiosis > meiotic recombination > meiotic exit > meiotic exit regulator (MS5/TDM1)

Organism: Tripterygium wilfordii
Source: MapMan bin assignment (PLAZA 5.0)

Genes assigned to this bin (4):
TWI15G1104, TWI38G1004, TWI53G0653, TWI73G1250

Identifier: 13.3.5.6.1
Parent bin: Cell cycle organisation > mitosis and meiosis > meiotic recombination > meiotic exit
